A KEGG organism pathway
Organism: Caenorhabditis briggsae (nematode) (Eukaryotes > Animals > other Ecdysozoa > Nematodes)
Genes are placed on KEGG's reference pathway by orthology. The organism may not use every step.

## Genes
* CBG_03114: Protein CBG03114 [K03469; EC 3.1.26.4]
* CBG_06073: Protein CBG06073 [K03469; EC 3.1.26.4]
* Cbr-rnh-1.0 (CBG_10155): Protein CBR-RNH-1.0 [K03469; EC 3.1.26.4]
* Cbr-rnh-1.3 (CBG_20847): Protein CBR-RNH-1.3 [K03469; EC 3.1.26.4]
* Cbr-rpa-1 (CBG_13026): Protein CBR-RPA-1 [K07466]
* Cbr-pcn-1 (CBG_13430): Protein CBR-PCN-1 [K04802]
* Cbr-dna-2 (CBG_03123): Protein CBR-DNA-2 [K10742; EC 5.6.2.3, 3.1.-.-]
* Cbr-crn-1 (CBG_14945): Protein CBR-CRN-1 [K04799; EC 3.1.-.-]
* Cbr-lig-1 (CBG_09716): Protein CBR-LIG-1 [K10747; EC 6.5.1.1, 6.5.1.6, 6.5.1.7]
* CBG_13184: Protein CBG13184 [K02320; EC 2.7.7.7]
* Cbr-div-1 (CBG_23795): Protein CBR-DIV-1 [K02321]
* Cbr-pri-1 (CBG_10030): Protein CBR-PRI-1 [K02684; EC 2.7.7.102]
* Cbr-pri-2 (CBG_08720): Protein CBR-PRI-2 [K02685]
* CBG_23360: Protein CBG23360 [K02327; EC 2.7.7.7]
* CBG_06130: Protein CBG06130 [K02328]
* CBG_23450: Protein CBG23450 [K03504]
* CBG_19758: Protein CBG19758 [K02324; EC 2.7.7.7]
* Cbr-pole-2 (CBG_19657): Protein CBR-POLE-2 [K02325; EC 2.7.7.7]
* CBG_19681: Protein CBG19681 [K02326; EC 2.7.7.7]
* CBG_20898: Protein CBG20898 [K03506; EC 2.7.7.7]
* Cbr-mcm-2 (CBG_18436): Protein CBR-MCM-2 [K02540; EC 5.6.2.3]
* Cbr-mcm-3 (CBG_11579): Protein CBR-MCM-3 [K02541; EC 5.6.2.3]
* Cbr-mcm-4 (CBG_03890): Protein CBR-MCM-4 [K02212; EC 5.6.2.3]
* Cbr-mcm-5 (CBG_12303): Protein CBR-MCM-5 [K02209; EC 5.6.2.3]
* Cbr-mcm-6 (CBG_09994): Protein CBR-MCM-6 [K02542; EC 5.6.2.3]
* Cbr-mcm-7 (CBG_21868): Protein CBR-MCM-7 [K02210; EC 5.6.2.3]
* Cbr-rpa-2 (CBG_03956): Protein CBR-RPA-2 [K10739]
* Cbr-rpa-4 (CBG_12484): Protein CBR-RPA-4 [K10739]
* Cbr-rfc-1 (CBG_04569): Protein CBR-RFC-1 [K10754]
* Cbr-rfc-4.1 (CBG_16492): Protein CBR-RFC-4.1 [K10755]
* Cbr-rfc-2 (CBG_23018): Protein CBR-RFC-2 [K10755]
* Cbr-rfc-4.2 (CBG_24567): Protein CBR-RFC-4.2 [K10755]
* Cbr-rfc-3 (CBG_01827): Protein CBR-RFC-3 [K10756]
* CBG_22959: Protein CBG22959 [K10756]
* CBG_23770: Protein CBG23770 [K10756]
* Cbr-rnh-2 (CBG_04751): Protein CBR-RNH-2 [K10743; EC 3.1.26.4]
* CBG_16435: Protein CBG16435 [K10744]

The pathway described above: DNA replication - Caenorhabditis briggsae (nematode)
KEGG pathway cbr03030
Class: Genetic Information Processing > Replication and repair
